One subsystem of ecMitoYeast_batch (mitoYeast-GEM), a genome-scale metabolic model of Saccharomyces cerevisiae S288C: 9 reactions and 4 genes.

reaction | equation | compartment | EC | gene rule | PMID
4-hydroxy-L-threonine synthase (No1) | 4-(phosphonooxy)-L-threonine + H2O + 7.9365e-05 holo_prot_P16120 -> 4-hydroxy-L-threonine + phosphate | cytoplasm | - | THR4 | -
phosphoserine transaminase (No1) | 3-phospho-hydroxypyruvate + L-glutamate + 0.00011156 holo_prot_P33330 -> 2-oxoglutarate + 3-phospho-serine | cytoplasm | - | SER1 | -
pyridoxamine 5'-phosphate oxidase (No1) | H2O + oxygen + pyridoxamine 5'-phosphate + 0.0026969 holo_prot_P38075 -> ammonium + hydrogen peroxide + pyridoxal 5'-phosphate | cytoplasm | - | PDX3 | -
pyridoxine 5'-phosphate oxidase (reversible) (No1) | hydrogen peroxide + pyridoxal 5'-phosphate + 8.4175e-06 holo_prot_P38075 -> oxygen + pyridoxine 5'-phosphate | cytoplasm | - | PDX3 | -
pyridoxine 5'-phosphate oxidase (No1) | oxygen + pyridoxine 5'-phosphate + 0.00039683 holo_prot_P38075 -> hydrogen peroxide + pyridoxal 5'-phosphate | cytoplasm | - | PDX3 | -
pyridoxine oxidase (No1) | oxygen + pyridoxine + 0.00039683 holo_prot_P38075 -> hydrogen peroxide + pyridoxal | cytoplasm | - | PDX3 | -
pyridoxal oxidase (No1) | ammonium + 2 H2O + 0.5 oxygen + pyridoxal + 0.00039683 holo_prot_P38075 -> 2 hydrogen peroxide + pyridoxamine | cytoplasm | - | PDX3 | -
threonine synthase (No1) | H2O + O-phospho-L-homoserine + 6.8083e-08 holo_prot_P16120 -> L-threonine + phosphate | cytoplasm | - | THR4 | -
pyridoxine kinase (No1) | ATP + pyridoxine + 2.2769e-06 holo_prot_P39988 -> ADP + H+ + pyridoxine 5'-phosphate | cytoplasm | - | BUD16 | -

Subsystem: Vitamin B6 metabolism